MapMan bin: Protein modification > glycosylation > N-linked glycosylation > dolichol-phosphate biosynthesis > polyprenol reductase (PPRD)
Species: Lotus japonicus
Database: MapMan bin assignment (MapMan store resource 543)
Identifier: 18.1.1.1.1
Parent bin: Protein modification > glycosylation > N-linked glycosylation > dolichol-phosphate biosynthesis

Genes assigned to this bin (1):
- lotjagi3g1v0515400
